Receptor: acvr1c
Organism: Danio rerio

Ligands in cell-cell communication lists:
gdf11: listed by ConnectomeDB2025; inferred from the human pair; PMID 16845371
gdf3: listed by ConnectomeDB2025; inferred from the human pair; PMID 18480259
inhbaa: listed by ConnectomeDB2025; inferred from the human pair; PMID 15196700
inhbb: listed by ConnectomeDB2025; inferred from the human pair; PMID 15196700
ndr1: listed by ConnectomeDB2025; inferred from the human pair; PMID 11485994, 12606401
tdgf1: listed by ConnectomeDB2025; inferred from the human pair; PMID 11485994